Spermidine biosynthesis in Gracilibacillus oryzae

Class: Amine and polyamine biosynthesis. Proteins placed by automatic annotation (unreviewed entries).

Sub-pathway: spermidine from putrescine
Step 1 of 1: spermidine synthase (EC 2.5.1.16). Genes: speE (F9U64_18345, A0A7C8KQ19), speE (F9U64_08040, A0A7C8KQV7)
  S-adenosyl 3-(methylsulfanyl)propylamine + putrescine = S-methyl-5'-thioadenosine + spermidine + H(+) [RHEA:12721]
